EMBL GEMs Campylobacter hepaticus HV10: Respiratory chain
Organism: Campylobacter hepaticus HV10
4 reactions and 9 genes.
The model file names no subsystems; reactions are grouped by the subsystem or pathway that their identifiers have in BiGG, VMH, KEGG or MetaCyc, so a group may be only a fragment of its pathway.

1. FRDO, EC 1.18.1.2
   NADP+ + Reduced ferredoxin <=> H+ + NADPH + Oxidized ferredoxin  (cytosol)

2. BC10 new (BC10_new)
   2 H+ [cytosol] + 2 Ferricytochrome c-553 [cytosol] + Menaquinol 6 [cytosol] => 4 H+ [extracellular space] + Menaquinone 6 [cytosol] + 2 Ferrocytochrome c-553 [cytosol]
   Genes: petA and A2J15_RS01060 and A2J15_RS01065 and A2J15_RS01190

3. HYDA1
   2 H+ [cytosol] + H2 [extracellular space] + Menaquinone 6 [cytosol] => 2 H+ [extracellular space] + Menaquinol 6 [cytosol]
   Genes: A2J15_RS00685 and A2J15_RS00690 and cybH and A2J15_RS00700

4. NADPHQR
   H+ + NADPH + Menaquinone 6 => NADP+ + Menaquinol 6  (cytosol)
   Genes: A2J15_RS04125